# Fructose and mannose metabolism - Pseudomonas benzopyrenica
KEGG pathway pben00051
Organism: Pseudomonas benzopyrenica (Prokaryotes > Bacteria > other Gammaproteobacteria > Pseudomonas)
Derived from the reference map by orthology, which does not show that the pathway is active here.
Only part of this genome's gene assignments is listed here.
Class: Metabolism > Carbohydrate metabolism

## Reactions
- D-Mannose 6-phosphate <=> D-Mannose 1-phosphate (R01818, EC 5.4.2.8). Catalysed by phosphomannomutase / phosphoglucomutase: algC (V6W80_23330).
- GDP-mannose => GDP-4-dehydro-6-deoxy-D-mannose. GDP-mannose <=> GDP-4-dehydro-6-deoxy-D-mannose + H2O (R00888, EC 4.2.1.47). Catalysed by GDPmannose 4,6-dehydratase: gmd (V6W80_00735).
- D-Fructose 1,6-bisphosphate <=> D-Glyceraldehyde 3-phosphate. D-Fructose 1,6-bisphosphate <=> Glycerone phosphate + D-Glyceraldehyde 3-phosphate (R01068, EC 4.1.2.13). Catalysed by fructose-bisphosphate aldolase, class II: fba (V6W80_22030).
- D-Glyceraldehyde 3-phosphate <=> Glycerone phosphate (R01015, EC 5.3.1.1). Catalysed by triosephosphate isomerase (TIM): tpiA (V6W80_02250).
- D-Fructose 1-phosphate <=> Glycerone phosphate + D-Glyceraldehyde (R02568, EC 4.1.2.13). Catalysed by fructose-bisphosphate aldolase, class II: fba.
- D-Fructose 1-phosphate => D-Fructose 1,6-bisphosphate. ATP + D-Fructose 1-phosphate <=> ADP + D-Fructose 1,6-bisphosphate (R13203, EC 2.7.1.56). Catalysed by 1-phosphofructokinase: pfkB (V6W80_18610).
- D-Fructose => D-Fructose 1-phosphate. Protein N(pi)-phospho-L-histidine + D-Fructose <=> Protein histidine + D-Fructose 1-phosphate (R03232, EC 2.7.1.202). Catalysed by fructose PTS system EIIBC or EIIC component: V6W80_18605.
- L-Rhamnonate => 2-Dehydro-3-deoxy-L-rhamnonate. L-Rhamnonate <=> 2-Dehydro-3-deoxy-L-rhamnonate + H2O (R03774, EC 4.2.1.90). Catalysed by L-rhamnonate dehydratase: rhmD (V6W80_12295).
- alpha-D-Glucose <=> D-Fructose (R00878, EC 5.3.1.5). Catalysed by xylose isomerase: xylA (V6W80_01400).

## Modules complete in this genome
- GDP-Man biosynthesis, Fru-6P => GDP-Man (M01000)
- GDP-6-deoxy-Tal biosynthesis, GDP-Man => GDP-6-deoxy-Tal (M01019)
